L-proline biosynthesis in Bartonella koehlerae C-29

Class: Amino-acid biosynthesis. Proteins placed by automatic annotation (unreviewed entries).

Sub-pathway: L-glutamate 5-semialdehyde from L-glutamate
Step 1 of 2: glutamate 5-kinase (EC 2.7.2.11). Genes: proB (O9A_00450, A0A067WIC0)
  L-glutamate + ATP = L-glutamyl 5-phosphate + ADP [RHEA:14877]
Step 2 of 2: glutamate-5-semialdehyde dehydrogenase (EC 1.2.1.41). Genes: proA (O9A_00451, A0A067WFV0)
  L-glutamate 5-semialdehyde + phosphate + NADP(+) = L-glutamyl 5-phosphate + NADPH + H(+) [RHEA:19541]
